A KEGG organism pathway
Organism: Oxynema acuminatum (Prokaryotes > Bacteria > Cyanobacteriota > Oxynema)
Genes are placed on KEGG's reference pathway by orthology. The organism may not use every step.

[Reaction sequence 1 (genes listed for only part of it)]
1. Tetrahydrofolate <=> 5,10-Methylenetetrahydrofolate. 5,10-Methylenetetrahydrofolate + Glycine + H2O <=> Tetrahydrofolate + L-Serine (R00945, EC 2.1.2.1). Catalysed by glycine hydroxymethyltransferase: Oscil6304_5275.
2. 5,10-Methylenetetrahydrofolate <=> 5,10-Methenyltetrahydrofolate. 5,10-Methylenetetrahydrofolate + NADP+ <=> 5,10-Methenyltetrahydrofolate + NADPH (R01220, EC 1.5.1.5). Catalysed by methylenetetrahydrofolate dehydrogenase (NADP+) / methenyltetrahydrofolate cyclohydrolase: Oscil6304_4874.
3. 5,10-Methenyltetrahydrofolate <=> 10-Formyltetrahydrofolate. 5,10-Methenyltetrahydrofolate + H2O <=> 10-Formyltetrahydrofolate + H+ (R01655, EC 3.5.4.9). Catalysed by methylenetetrahydrofolate dehydrogenase (NADP+) / methenyltetrahydrofolate cyclohydrolase: Oscil6304_4874.
4. 10-Formyltetrahydrofolate <=> Tetrahydrofolate. Reaction R00943. No gene is listed for this step.

[Reaction sequence 2 (genes listed for only part of it)]
1. L-Methionine => S-Adenosyl-L-methionine. Orthophosphate + Diphosphate + S-Adenosyl-L-methionine <=> ATP + L-Methionine + H2O (R00177, EC 2.5.1.6). Catalysed by S-adenosylmethionine synthetase: Oscil6304_2495.
2. S-Adenosyl-L-methionine => S-Adenosyl-L-homocysteine. S-Adenosyl-L-methionine + DNA cytosine <=> S-Adenosyl-L-homocysteine + 5-Methylcytosine in DNA (R04858, EC 2.1.1.37). Catalysed by DNA (cytosine-5)-methyltransferase 1: Oscil6304_1224, Oscil6304_1315, Oscil6304_2459, Oscil6304_2561, Oscil6304_3343, Oscil6304_3429, Oscil6304_4585, Oscil6304_4875, Oscil6304_5673.
3. S-Adenosyl-L-homocysteine => L-Homocysteine. S-Adenosyl-L-homocysteine + H2O <=> Adenosine + L-Homocysteine (R00192, EC 3.13.2.1). Catalysed by adenosylhomocysteinase: Oscil6304_3340.
4. L-Serine + L-Homocysteine => L-Cystathionine. Reaction R01290. No gene is listed for this step.

[Further reactions]
5-Methyltetrahydrofolate <=> Tetrahydrofolate. 5-Methyltetrahydrofolate + L-Homocysteine <=> Tetrahydrofolate + L-Methionine (R00946, EC 2.1.1.13). Catalysed by 5-methyltetrahydrofolate--homocysteine methyltransferase: Oscil6304_4483.
Tetrahydrofolate <=> 5,10-Methylenetetrahydrofolate. [Protein]-S8-aminomethyldihydrolipoyllysine + Tetrahydrofolate <=> Dihydrolipoylprotein + 5,10-Methylenetetrahydrofolate + Ammonia (R04125, EC 2.1.2.10). Catalysed by glycine cleavage system T protein (aminomethyltransferase): Oscil6304_5086.
5,10-Methylenetetrahydrofolate <=> Tetrahydrofolate. 5,10-Methylenetetrahydrofolate + dUMP + NADPH + H+ <=> Tetrahydrofolate + dTMP + NADP+ (R06613, EC 2.1.1.148). Catalysed by thymidylate synthase (FAD): Oscil6304_4779.
5,10-Methylenetetrahydrofolate => 5-Methyltetrahydrofolate. 5-Methyltetrahydrofolate + NAD+ <=> 5,10-Methylenetetrahydrofolate + NADH + H+ (R07168, EC 1.5.1.54). Catalysed by methylenetetrahydrofolate reductase (NADH): Oscil6304_1939.
5,10-Methenyltetrahydrofolate => Folinic acid. Folinic acid <=> 5,10-Methenyltetrahydrofolate + H2O (R02300, EC 2.1.2.10). Catalysed by glycine cleavage system T protein (aminomethyltransferase): Oscil6304_5086.
Folinic acid => 5,10-Methenyltetrahydrofolate. ATP + Folinic acid + H+ <=> ADP + Orthophosphate + 5,10-Methenyltetrahydrofolate (R02301, EC 6.3.3.2). Catalysed by 5-formyltetrahydrofolate cyclo-ligase: Oscil6304_1097.
5,10-Methenyltetrahydrofolate => Tetrahydrofolate. 5'-Phosphoribosylglycinamide + 5,10-Methenyltetrahydrofolate + H2O <=> 5'-Phosphoribosyl-N-formylglycinamide + Tetrahydrofolate (R04326, EC 2.1.2.2). Catalysed by phosphoribosylglycinamide formyltransferase 1: Oscil6304_2518.
10-Formyltetrahydrofolate => Tetrahydrofolate. 10-Formyltetrahydrofolate + H2O <=> Formate + Tetrahydrofolate (R00944, EC 3.5.1.10). Catalysed by formyltetrahydrofolate deformylase: Oscil6304_4238.
10-Formyltetrahydrofolate <=> Tetrahydrofolate. 10-Formyltetrahydrofolate + 5'-Phosphoribosylglycinamide <=> Tetrahydrofolate + 5'-Phosphoribosyl-N-formylglycinamide (R04325, EC 2.1.2.2). Catalysed by phosphoribosylglycinamide formyltransferase 1: Oscil6304_2518.
10-Formyltetrahydrofolate <=> Tetrahydrofolate. 10-Formyltetrahydrofolate + 1-(5'-Phosphoribosyl)-5-amino-4-imidazolecarboxamide <=> Tetrahydrofolate + 1-(5'-Phosphoribosyl)-5-formamido-4-imidazolecarboxamide (R04560, EC 2.1.2.3). Catalysed by phosphoribosylaminoimidazolecarboxamide formyltransferase / IMP cyclohydrolase: Oscil6304_0125.

[Other genes on the map]
Oscil6304_4395: glycine dehydrogenase, decarboxylating [K00281; EC 1.4.4.2]
Oscil6304_1602: dihydrolipoamide dehydrogenase [K00382; EC 1.8.1.4]
Oscil6304_4394: glycine cleavage system H protein [K02437]

The pathway described above: One carbon pool by folate - Oxynema acuminatum
KEGG pathway oac00670
Class: Metabolism > Metabolism of cofactors and vitamins

[Modules complete in this genome]
Glycine cleavage system (M00621)
